Cornified envelope formation - Sardina pilchardus (sardine)
KEGG pathway spil04382
Organism: Sardina pilchardus (sardine) (Eukaryotes > Animals > Fishes > other Teleostei)
The steps and any description are KEGG's general ones. This genome's genes are matched to them by orthology.
Class: Organismal Systems > Development and regeneration

Interactions and regulation (reference wiring, genes placed by orthology):
* Ultra-long-chain omega-hydroxy fatty acid binds the complex of krt8 group (krt8, 134071498 [KRT2], 134077972 [KRT2], 134087552 [KRT2], 134087553 [KRT2], 134087554 [KRT2], 134087555 [KRT2], 134087556 [KRT2], 134087557 [KRT2], 134087558 [KRT2], 134092060 [KRT2], 134092459 [KRT2], si:dkey-222f2.1) + dsg2.1/134073333 [DSG2].

Genes:
* sptlc3 (134063873): serine palmitoyltransferase [K00654; EC 2.3.1.50]
* sptlc2a (134067271): serine palmitoyltransferase [K00654; EC 2.3.1.50]
* sptlc2b (134097921): serine palmitoyltransferase [K00654; EC 2.3.1.50]
* sptlc1 (134100999): serine palmitoyltransferase [K00654; EC 2.3.1.50]
* ugcg (134100566): ceramide glucosyltransferase [K00720; EC 2.4.1.80]
* gba1 (134082399): glucosylceramidase [K01201; EC 3.2.1.45]
* furinb (134094050): furin [K01349; EC 3.4.21.75]
* furina (134095447): furin [K01349; EC 3.4.21.75]
* capn1 (134059813): calpain-1 [K01367; EC 3.4.22.52]
* capn1a (134064509): calpain-1 [K01367; EC 3.4.22.52]
* 134067581: calpain-1 [K01367; EC 3.4.22.52]
* 134068054: calpain-1 [K01367; EC 3.4.22.52]
* 134068055: calpain-1 [K01367; EC 3.4.22.52]
* si:dkeyp-50d11.2 (134080332): calpain-1 [K01367; EC 3.4.22.52]
* capn1b (134100204): calpain-1 [K01367; EC 3.4.22.52]
* 134101252: calpain-1 [K01367; EC 3.4.22.52]
* 134071317: histidine ammonia-lyase-like [K01745; EC 4.3.1.3]
* ppp2r1bb (134065727): (RefSeq) serine/threonine-protein phosphatase 2A 65 kDa regulatory subunit A beta isoform isoform X1 [K03456]
* ppp2r1ba (134079951): (RefSeq) protein phosphatase 2, regulatory subunit A, beta a [K03456]
* ppp2r2d (134070415): (RefSeq) serine/threonine-protein phosphatase 2A 55 kDa regulatory subunit B delta isoform [K04354]
* 134080479: serine/threonine-protein phosphatase 2A 55 kDa regulatory subunit B beta isoform isoform X1 [K04354]
* ppp2r2aa (134088445): (RefSeq) serine/threonine-protein phosphatase 2A 55 kDa regulatory subunit B alpha isoform [K04354]
* ppp2r2ab (134100869): (RefSeq) serine/threonine-protein phosphatase 2A 55 kDa regulatory subunit B alpha isoform isoform X1 [K04354]
* ppp2r2ca (134101000): (RefSeq) protein phosphatase 2, regulatory subunit B, gamma a [K04354]
* ppp2caa (134068956): (RefSeq) protein phosphatase 2 catalytic subunit alpha a [K04382; EC 3.1.3.16]
* ppp2cab (134079902): (RefSeq) serine/threonine-protein phosphatase 2A catalytic subunit alpha isoform [K04382; EC 3.1.3.16]
* ppp2cb (134100539): (RefSeq) serine/threonine-protein phosphatase 2A catalytic subunit beta isoform [K04382; EC 3.1.3.16]
* kdsr (134070128): 3-dehydrosphinganine reductase [K04708; EC 1.1.1.102]
* 134069637: protein-glutamine gamma-glutamyltransferase 2-like [K05622; EC 2.3.2.13]
* abca12 (134078120): ATP-binding cassette, subfamily A (ABC1), member 12 [K05646]
* tjp1a (134068338): (RefSeq) tight junction protein ZO-1 [K05701]
* tjp1b (134094487): (RefSeq) tight junction protein ZO-1 isoform X1 [K05701]
* cldn7a (134059801): claudin-7-A [K06087]
* 134068163: claudin-20 [K06087]
* cldng (134070809): claudin-like protein ZF-A9 [K06087]
* cldn10e (134071258): claudin-10 [K06087]
* cldn10d (134071396): claudin-10 [K06087]
* 134071508: putative claudin-24 [K06087]
* cldn18 (134076297): claudin-18 isoform X1 [K06087]
* 134078192: claudin-like protein ZF-A89 [K06087]
* 134078578: claudin-10-like [K06087]
* cldn30 (134080720): claudin-4 [K06087]
* cldn5a (134088747): claudin 5a [K06087]
* 134098171: claudin-20 [K06087]
* 134100269: claudin-4-like [K06087]
* 134100275: claudin-3-like [K06087]
* cldn5b (134100485): claudin-5b [K06087]
* 134101587: claudin-18-like [K06087]
* si:ch73-61d6.3 (134102172): occludin [K06088]
* col4a5 (134060130): collagen type IV alpha [K06237]
* col4a6 (134060199): collagen type IV alpha [K06237]
* 134068820: collagen type IV alpha [K06237]
* col4a2 (134078438): collagen type IV alpha [K06237]
* col4a1 (134078439): collagen type IV alpha [K06237]
* 134099024: collagen type IV alpha [K06237]
* col4a3 (134099774): collagen type IV alpha [K06237]
* col4a4 (134099832): collagen type IV alpha [K06237]
* 134073085: laminin, alpha 3/5 [K06240]
* lama5 (134087956): laminin, alpha 3/5 [K06240]
* lamb3 (134092938): laminin, beta 3 [K06244]
* lamc2 (134071182): laminin, gamma 2 [K06246]
* 134071156: integrin alpha-6-like [K06485]
* itga6a (134078130): (RefSeq) integrin alpha-6 isoform X1 [K06485]
* 134095328: integrin alpha-6-like [K06485]
* itgb4 (134077034): (RefSeq) integrin beta-4 isoform X1 [K06525]
* 134073333: desmoglein 2 [K07597]
* dsg2.1 (134101605): desmoglein 2 [K07597]
* col17a1b (134063692): collagen type XVII alpha [K07603]
* col17a1a (134078327): collagen type XVII alpha [K07603]
* 134077062: keratin, type I cytoskeletal 13-like [K07604]
* 134077065: keratin, type I cytoskeletal 13-like [K07604]
* 134077066: keratin, type I cytoskeletal 13-like isoform X1 [K07604]
* 134077067: keratin, type I cytoskeletal 13-like [K07604]
* 134077068: keratin, type I cytoskeletal 13-like [K07604]
* 134077069: keratin, type I cytoskeletal 13-like [K07604]
* 134077071: keratin, type I cytoskeletal 13-like [K07604]
* 134077072: keratin, type I cytoskeletal 13-like [K07604]
* 134077075: keratin, type I cytoskeletal 13-like isoform X1 [K07604]
* 134082468: keratin, type I cytoskeletal 13-like [K07604]
* 134082469: keratin, type I cytoskeletal 13-like [K07604]
* 134087560: keratin, type I cytoskeletal 18-like [K07604]
* krt15 (134091004): (RefSeq) keratin, type I cytoskeletal 15 [K07604]
* 134091020: keratin, type I cytoskeletal 19-like isoform X1 [K07604]
* krt94 (134091046): (RefSeq) keratin 94 [K07604]
* 134091062: keratin, type I cytoskeletal 19-like [K07604]
* 134091078: keratin, type I cytoskeletal 13-like [K07604]
* krt98 (134091195): (RefSeq) keratin 98 [K07604]
* 134092460: keratin, type I cytoskeletal 18-like [K07604]
* si:ch211-243g18.2 (134100311): (RefSeq) keratin, type I cytoskeletal 18 [K07604]
* 134071498: intermediate filament protein ON3-like isoform X1 [K07605]
* 134077972: keratin, type II cytoskeletal 8-like [K07605]
* 134087552: keratin, type II cytoskeletal cochleal-like [K07605]
* 134087553: intermediate filament protein ON3-like [K07605]
* 134087554: intermediate filament protein ON3-like [K07605]
* 134087555: keratin, type II cytoskeletal cochleal-like [K07605]
* 134087556: keratin, type II cytoskeletal cochleal-like [K07605]
* 134087557: keratin, type II cytoskeletal cochleal-like [K07605]
* 134087558: intermediate filament protein ON3-like [K07605]
* krt8 (134087559): (RefSeq) keratin, type II cytoskeletal 8 [K07605]
* 134092060: keratin, type II cytoskeletal 8-like [K07605]
* 134092459: intermediate filament protein ON3-like [K07605]
* si:dkey-222f2.1 (134092657): (RefSeq) keratin, type II cytoskeletal 8 [K07605]
* 134070566: testisin-like [K08664; EC 3.4.21.-]
* st14 (134083354): suppressor of tumorigenicity protein 14 [K08670; EC 3.4.21.109]
* st14a (134099331): suppressor of tumorigenicity protein 14 [K08670; EC 3.4.21.109]
* ephx2 (134067312): soluble epoxide hydrolase / lipid-phosphate phosphatase [K08726; EC 3.3.2.10, 3.1.3.76]
* 134084945: solute carrier family 27 (fatty acid transporter), member 1/4 [K08745; EC 6.2.1.-]
* slc27a4 (134100590): solute carrier family 27 (fatty acid transporter), member 1/4 [K08745; EC 6.2.1.-]
* jupb (134077077): junction plakoglobin [K10056]
* 134090779: junction plakoglobin [K10056]
* elovl1a (134077590): elongation of very long chain fatty acids protein 1 [K10247; EC 2.3.1.199]
* elovl1b (134102772): elongation of very long chain fatty acids protein 1 [K10247; EC 2.3.1.199]
* elovl8a (134064005): elongation of very long chain fatty acids protein 4 [K10249; EC 2.3.1.199]
* elovl4a (134082558): elongation of very long chain fatty acids protein 4 [K10249; EC 2.3.1.199]
* 134098497: elongation of very long chain fatty acids protein 4 [K10249; EC 2.3.1.199]
* elovl8b (134101873): elongation of very long chain fatty acids protein 4 [K10249; EC 2.3.1.199]
* dspa (134073723): (RefSeq) desmoplakin-A isoform X1 [K10381]
* 134102056: desmoplakin-A-like isoform X1 [K10381]
* dst (134064140): (RefSeq) dystonin [K10382]
* evplb (134076849): (RefSeq) envoplakin [K10383]
* evpla (134093065): (RefSeq) envoplakin a [K10383]
* ppl (134077231): (RefSeq) periplakin [K10386]
* pkp1a (134087812): plakophilin-1 [K10387]
* pkp1b (134091858): (RefSeq) plakophilin-1 [K10387]
* pleca (134072961): (RefSeq) plectin a isoform X1 [K10388]
* 134082569: plectin-like isoform X1 [K10388]
* 134064222: serine/threonine-protein phosphatase 2A regulatory subunit B'' subunit alpha-like [K11583]
* ppp2r3c (134067505): (RefSeq) serine/threonine-protein phosphatase 2A regulatory subunit B'' subunit gamma [K11583]
* ppp2r3b (134078364): (RefSeq) serine/threonine-protein phosphatase 2A regulatory subunit B'' subunit beta isoform X1 [K11583]
* ppp2r5b (134060432): (RefSeq) serine/threonine-protein phosphatase 2A 56 kDa regulatory subunit beta isoform [K11584]
* ppp2r5d (134063462): (RefSeq) serine/threonine-protein phosphatase 2A 56 kDa regulatory subunit delta isoform isoform X1 [K11584]
* ppp2r5ca (134067208): (RefSeq) serine/threonine-protein phosphatase 2A 56 kDa regulatory subunit gamma isoform isoform X1 [K11584]
* ppp2r5eb (134067241): (RefSeq) protein phosphatase 2, regulatory subunit B', epsilon isoform X1 [K11584]
* ppp2r5a (134097515): (RefSeq) serine/threonine-protein phosphatase 2A 56 kDa regulatory subunit alpha isoform isoform X1 [K11584]
* ppp2r5ea (134097542): (RefSeq) protein phosphatase 2, regulatory subunit B', epsilon isoform X1 [K11584]
* 134098558: serine/threonine-protein phosphatase 2A 56 kDa regulatory subunit gamma isoform-like isoform X1 [K11584]
* pkp2 (134062050): plakophilin 2 [K12642]
* abhd5a (134083332): abhydrolase domain-containing protein 5 [K13699; EC 2.3.1.51]
* gba2 (134060292): non-lysosomal glucosylceramidase [K17108; EC 3.2.1.45]
* s100a10a (134072489): protein S100-A10 [K17274]
* s100a10b (134083032): protein S100-A10 [K17274]
* 134060453: arachidonate 12-lipoxygenase, 12R-type-like [K18684; EC 4.2.1.152, 5.4.4.7]
* s100a11 (134072595): protein S100-A11/13 [K23765]
* 134083020: protein S100-A11/13 [K23765]
* 134076272: protein S100-A12 [K23766]
* s100u (134072644): protein S100-A16 [K23768]
* 134082124: protein S100-A16 [K23768]
* cers3a (134095369): very-long-chain ceramide synthase / ultra-long-chain ceramide synthase [K24622; EC 2.3.1.297, 2.3.1.298]
* kazna (134087336): kazrin [K28344]
* 134068657: plakophilin 3 [K28841]
* pkp3a (134093544): plakophilin 3 [K28841]
